cinnamoyl-CoA biosynthesis

Organism: Miscanthus sinensis
Source: MsinensisCyc enzyme list, placed on PMN pathways by enzyme name (computationally predicted pathway/genome database)

Identifier: PWY-6457
Synonyms: (E)-cinnamoyl-CoA biosynthesis; trans-cinnamoyl-coenzyme A biosynthesis; cinnamoyl-CoA biosynthesis
Pathway class: Aromatic Compound Biosynthesis; Cinnamate Biosynthesis
Linked pathways: salicylate -> volatile benzenoid biosynthesis I (ester formation); benzoyl-CoA -> volatile benzenoid biosynthesis I (ester formation)
Evidence in the reference record: experimental
References: PMID 12502351, 12082112, 12511484, 19896942

Summary (from the reference record of this pathway):
General Background (E)-cinnamoyl-CoA and the closely related compound, 4-coumaroyl-CoA are important precursors to a number of compound classes, including phenylpropanoids, flavonoids, and volatile benzenoids in plants and polyketides in plants and bacteria [PMID 12502351, 19258320]. Members of these classes can play many roles, for instance as defense, signaling, pigment, and aroma compounds. About This Pathway Both (E)-cinnamoyl-CoA and 4-coumaroyl-CoA are derived from trans-cinnamate produced from L-phenylalanine by the activity of a phenylalanine ammonia lysase (PAL). Their only structural difference is the presence of a hydroxyl group in the 4-position on the benzene ring. If the hydroxyl group is added directly to trans-cinnamate, then 4-coumaroyl-CoA can be made without a (E)-cinnamoyl-CoA intermediate (see phenylpropanoid biosynthesis, initial reactions and phenylpropanoid biosynthesis). However, as shown in this pathway, trans-cinnamate can be also be a direct substrate for a CoA ligase. In some cases, the (E)-cinnamoyl-CoA generated by this enzyme may be used directly in secondary metabolic pathways (e.g. benzoate biosynthesis I (CoA-dependent, β-oxidative), pinobanksin biosynthesis), however, it may also be used to produce 4-coumaroyl-CoA through a late hydroxylation (e.g. curcuminoid biosynthesis). Although PAL has been well-characterized in plants since its initial discovery in 1961 [PMID 14458851], it wasn't until much later than an enzyme believed to be responsible for catalyzing the second step in this pathway was first identified in bacteria [PMID 12502351]. In plants, the first step in this pathway is often rate limiting, for example, in the production of flavonoids. Therefore, expression levels and activity levels of PAL are often highly regulated and changes are induced by different stresses (rev. in [PMID 17612622], ex. in [PMID 16456646]).

Steps:
1. L-phenylalanine => trans-cinnamate + ammonium (EC 4.3.1.25, 4.3.1.24; PHENYLALANINE-AMMONIA-LYASE-RXN)
   enzyme: phenylalanine ammonia-lyase, encoded by Misin08G206300, Misin07G412500, Misin07G412600, Misin08G206400, Misin07G412400, Misin06G336000, Misin12G150500, Misin07G412300, MisinT589400, Misin01G295000, Misin04G252900, Misin01G406100, Misin01G242600, Misin03G156400, Misin14G029300, Misin03G111700, Misin11G145000
2. trans-cinnamate + coenzyme A + ATP => (E)-cinnamoyl-CoA + AMP + diphosphate (EC 6.2.1; RXN-2001)
   enzyme: cinnamate:CoA ligase, encoded by Misin05G064700, Misin01G496500, Misin06G036200, MisinT227400

Genes (21): Misin08G206300, Misin07G412500, Misin07G412600, Misin08G206400, Misin07G412400, Misin06G336000, Misin12G150500, Misin07G412300, MisinT589400, Misin01G295000, Misin04G252900, Misin01G406100, Misin01G242600, Misin03G156400, Misin14G029300, Misin03G111700, Misin11G145000, Misin05G064700, Misin01G496500, Misin06G036200, MisinT227400
